Organism: Brassica napus
Source: MapMan bin assignment (PLAZA 5.0)

Genes assigned to this bin (42):
A01p09490, A03p05710, A03p58110, A03p65060, A03p65070, A04p17740, A05p21410, A06p12860, A07p10740, A08p03780, A08p05950, A08p20060, A08p22600, A08p25180, A08p31200, A09p20180, A09p27750, A09p37060, A09p56980, A09p60670, C01p01840, C01p11040, C03p75700, C03p79440, C03p79450,
C04p24900, C05p15270, C05p28050, C05p34350, C05p36000, C07p16340, C07p56230, C07p62310, C07p62320, C08p03950, C08p06610, C08p10860, C08p17660, C08p39940, C08p44170, C09p25570, C09p35160

MapMan bin: Phytohormone action > signalling peptides > NCRP (non-cysteine-rich-peptide) category > PIP/PIPL-peptide activity > PIP/PIPL-precursor polypeptide
Identifier: 11.10.1.1.1
Parent bin: Phytohormone action > signalling peptides > NCRP (non-cysteine-rich-peptide) category > PIP/PIPL-peptide activity
